EMBL GEMs Clostridiisalibacter paucivorans DSM 22131: Aromatic Compound degradation
Organism: Clostridiisalibacter paucivorans DSM 22131
3 reactions and 1 gene.
The model file names no subsystems; reactions are grouped by the subsystem or pathway that their identifiers have in BiGG, VMH, KEGG or MetaCyc, so a group may be only a fragment of its pathway.

1. Benzoylsuccinyl-CoA thiolase
   Coenzyme A + 4 H+ + O-Succinylbenzoyl-CoA <-> Succinyl-CoA + Benzoyl-CoA  (cytosol)

2. Succinyl:benzoate CoA transferase
   4 H+ + Succinyl-CoA + Benzoate <-> Succinate + Benzoyl-CoA  (cytosol)
   Genes: WP_026894610.1

3. Succinyl:4-hydroxybenzoate CoA transferase
   4-Hydroxybenzoate + Succinyl-CoA <-> Succinate + 4 hydroxybenoyl CoA  (cytosol)
   Genes: WP_026894610.1